Organism: Beta vulgaris subsp. vulgaris
Source: MapMan bin assignment (MapMan store resource 534)

Endoribonuclease component (1):
bv1_001910_imjw

Component (1):
bv5_123360_nspu

Component SERRATE (1):
bv7_171790_hnfj

Component TOUGH (1):
bv5_127050_zkxd

MapMan bin: RNA processing > mRNA silencing > miRNA pathway > miRNA biogenesis > DCL1-HYL1 miRNA biogenesis complex
Identifier: 16.5.2.1.1
Parent bin: RNA processing > mRNA silencing > miRNA pathway > miRNA biogenesis
Child terms with annotated genes: RNA processing > mRNA silencing > miRNA pathway > miRNA biogenesis > DCL1-HYL1 miRNA biogenesis complex > endoribonuclease component DCL1 (1); RNA processing > mRNA silencing > miRNA pathway > miRNA biogenesis > DCL1-HYL1 miRNA biogenesis complex > component HYL1 (1); RNA processing > mRNA silencing > miRNA pathway > miRNA biogenesis > DCL1-HYL1 miRNA biogenesis complex > component SERRATE (1); RNA processing > mRNA silencing > miRNA pathway > miRNA biogenesis > DCL1-HYL1 miRNA biogenesis complex > component TOUGH (1)
